Organism: Nocardioides glacieisoli. Proteins placed by automatic annotation (unreviewed entries).

Sub-pathway: L-glutamate from L-proline
Step 1 of 2: proline dehydrogenase (EC 1.5.5.2). Genes: EUA06_13030 (A0A4Q2RND9)
  L-proline + a quinone = (S)-1-pyrroline-5-carboxylate + a quinol + H(+) [RHEA:23784]
Step 2 of 2: L-glutamate gamma-semialdehyde dehydrogenase (EC 1.2.1.88). Genes: pruA (EUA06_21730, A0A4Q2RHX1)
  L-glutamate 5-semialdehyde + NAD(+) + H2O = L-glutamate + NADH + 2 H(+) [RHEA:30235]

Pathway: L-proline degradation into L-glutamate (amino-acid degradation) in Nocardioides glacieisoli.
